D-Amino acid metabolism - Halomonas beimenensis
KEGG pathway hbe00470
Organism: Halomonas beimenensis (Prokaryotes > Bacteria > other Gammaproteobacteria > Halomonas)
Derived from the reference map by orthology, which does not show that the pathway is active here.
Class: Metabolism > Metabolism of other amino acids

Reactions
cis-4-Hydroxy-D-proline => 1-Pyrroline-4-hydroxy-2-carboxylate. cis-4-Hydroxy-D-proline + Acceptor <=> 1-Pyrroline-4-hydroxy-2-carboxylate + Reduced acceptor (R11428, EC 1.5.99.-). Catalysed by D-hydroxyproline dehydrogenase: dadA1 (BEI_0261); D-hydroxyproline dehydrogenase subunit gamma: BEI_3354.
L-Arginine <=> D-Arginine (R00567, EC 5.1.1.10). Catalysed by amino-acid racemase: racD (BEI_2545).
L-Alanine <=> D-Alanine (R00401, EC 5.1.1.1). Catalysed by alanine racemase: alr (BEI_2890).
D-Alanine => D-Alanyl-D-alanine. ATP + 2 D-Alanine <=> ADP + Orthophosphate + D-Alanyl-D-alanine (R01150, EC 6.3.2.4). Catalysed by D-alanine-D-alanine ligase: ddl (BEI_1212).
L-Glutamine <=> D-Glutamine (R00579, EC 5.1.1.10). Catalysed by amino-acid racemase: racD.
D-Glutamine => D-Glutamate. D-Glutamine + H2O <=> D-Glutamate + Ammonia (R01579, EC 3.5.1.2). Catalysed by glutaminase: glsA (BEI_3733).
D-Glutamate => UDP-N-acetylmuramoyl-L-alanyl-D-glutamate. ATP + UDP-N-acetylmuramoyl-L-alanine + D-Glutamate <=> ADP + Orthophosphate + UDP-N-acetylmuramoyl-L-alanyl-D-glutamate (R02783, EC 6.3.2.9). Catalysed by UDP-N-acetylmuramoylalanine--D-glutamate ligase: murD (BEI_1208).
L-Glutamate <=> D-Glutamate (R00260, EC 5.1.1.3). Catalysed by glutamate racemase: murI (BEI_2443).
L-Serine <=> D-Serine (R00589, EC 5.1.1.10). Catalysed by amino-acid racemase: racD.
D-Serine <=> Pyruvate. D-Serine <=> Pyruvate + Ammonia (R00221, EC 4.3.1.18). Catalysed by D-serine dehydratase: dsdA (BEI_0047).
L-Ornithine <=> D-Ornithine (R00672, EC 5.1.1.10). Catalysed by amino-acid racemase: racD.
D-Phenylalanine => Phenylpyruvate. D-Phenylalanine + H2O + Quinone <=> Phenylpyruvate + Ammonia + Hydroquinone (R01374, EC 1.4.5.1). Catalysed by D-amino-acid dehydrogenase: dadA3 (BEI_2103).
L-Cysteine <=> D-Cysteine (R00903, EC 5.1.1.10). Catalysed by amino-acid racemase: racD.
LL-2,6-Diaminoheptanedioate <=> meso-2,6-Diaminoheptanedioate (R02735, EC 5.1.1.7). Catalysed by diaminopimelate epimerase: dapF (BEI_0143).
meso-2,6-Diaminoheptanedioate => L-Lysine. meso-2,6-Diaminoheptanedioate <=> L-Lysine + CO2 (R00451, EC 4.1.1.20). Catalysed by diaminopimelate decarboxylase: lysA1 (BEI_0144), lysA2 (BEI_2157), lysA3 (BEI_2722).
L-Lysine <=> D-Lysine (R00460, EC 5.1.1.10). Catalysed by amino-acid racemase: racD.
